Organism: Elizabethkingia meningoseptica. Proteins placed by automatic annotation (unreviewed entries).

Sub-pathway: (R)-pantoate from 3-methyl-2-oxobutanoate
Step 1 of 2: 3-methyl-2-oxobutanoate hydroxymethyltransferase (EC 2.1.2.11). Genes: panB (BMF97_16400, A0A1V3TWV8)
  (6R)-5,10-methylene-5,6,7,8-tetrahydrofolate + 3-methyl-2-oxobutanoate + H2O = 2-dehydropantoate + (6S)-5,6,7,8-tetrahydrofolate [RHEA:11824]
Step 2 of 2: 2-dehydropantoate 2-reductase (EC 1.1.1.169). Genes: BMF97_12205 (A0A1T3I1J7)
  (R)-pantoate + NADP(+) = 2-dehydropantoate + NADPH + H(+) [RHEA:16233]

Sub-pathway: beta-alanine from L-aspartate
Step 1 of 1: aspartate 1-decarboxylase (EC 4.1.1.11). Genes: panD (BMF97_01270, A0A1V3U4U2)
  L-aspartate + H(+) = beta-alanine + CO2 [RHEA:19497]

Sub-pathway: (R)-pantothenate from (R)-pantoate and beta-alanine
Step 1 of 1: pantoate--beta-alanine ligase (AMP-forming) (EC 6.3.2.1). Genes: panC (BMF97_14900, A0A1T3FI57)
  (R)-pantoate + beta-alanine + ATP = (R)-pantothenate + AMP + diphosphate + H(+) [RHEA:10912]

Pathway: (R)-pantothenate biosynthesis (cofactor biosynthesis) in Elizabethkingia meningoseptica.
